# Carotenoid biosynthesis - Kozakia baliensis
KEGG pathway kba00906
Organism: Kozakia baliensis (Prokaryotes > Bacteria > Alphaproteobacteria > Kozakia)
Derived from the reference map by orthology, which does not show that the pathway is active here.
Only part of this genome's gene assignments is listed here.
Class: Metabolism > Metabolism of terpenoids and polyketides

[Reactions]
- 15-cis-Phytoene => all-trans-Phytofluene. 15-cis-Phytoene + Acceptor <=> all-trans-Phytofluene + Reduced acceptor (R09692, EC 1.3.99.28, 1.3.99.29, 1.3.99.31). Catalysed by phytoene desaturase: A0U89_05410.
- all-trans-Phytofluene => all-trans-zeta-Carotene. all-trans-Phytofluene + Acceptor <=> all-trans-zeta-Carotene + Reduced acceptor (R04787, EC 1.3.99.28, 1.3.99.29, 1.3.99.31). Catalysed by phytoene desaturase: A0U89_05410.
- all-trans-zeta-Carotene => all-trans-Neurosporene. all-trans-zeta-Carotene + Reduced acceptor + Oxygen <=> all-trans-Neurosporene + 2 H2O + Acceptor (R04798, EC 1.3.99.26, 1.3.99.28, 1.3.99.31). Catalysed by phytoene desaturase: A0U89_05410.
- all-trans-Neurosporene => Lycopene. all-trans-Neurosporene + Reduced acceptor + Oxygen <=> Lycopene + Acceptor + 2 H2O (R04800, EC 1.3.99.26, 1.3.99.31). Catalysed by phytoene desaturase: A0U89_05410.
- 4,4'-Diaponeurosporen-4-al => 4,4'-Diaponeurosporenic acid. 4,4'-Diaponeurosporen-4-al + Reduced acceptor + Oxygen <=> 4,4'-Diaponeurosporenic acid + Acceptor + H2O (R09728, EC 1.2.99.-). Catalysed by diapolycopene oxygenase: A0U89_05405.
- 4,4'-Diaponeurosporene => 4,4'-Diaponeurosporenic acid. 4,4'-Diaponeurosporene + 3 Reduced acceptor + 3 Oxygen <=> 4,4'-Diaponeurosporenic acid + 3 Acceptor + 4 H2O (R07654). Catalysed by diapolycopene oxygenase: A0U89_05405.
- 4,4'-Diapolycopene => 4,4'-Diapolycopenedial. 4,4'-Diapolycopene + 4 Reduced acceptor + 4 Oxygen <=> 4,4'-Diapolycopenedial + 4 Acceptor + 6 H2O (R09671, EC 1.14.99.44). Catalysed by diapolycopene oxygenase: A0U89_05405.
